A KEGG organism pathway
Organism: Pseudothermotoga lettingae (Prokaryotes > Bacteria > Thermotogota > Pseudothermotoga)
Genes are placed on KEGG's reference pathway by orthology. The organism may not use every step.

Reaction sequence 1:
Step 1: Tetrahydrofolate <=> 5,10-Methylenetetrahydrofolate. 5,10-Methylenetetrahydrofolate + Glycine + H2O <=> Tetrahydrofolate + L-Serine (R00945, EC 2.1.2.1). Catalysed by glycine hydroxymethyltransferase: Tlet_0763.
Step 2: 5,10-Methylenetetrahydrofolate <=> 5,10-Methenyltetrahydrofolate. 5,10-Methylenetetrahydrofolate + NADP+ <=> 5,10-Methenyltetrahydrofolate + NADPH (R01220, EC 1.5.1.5). Catalysed by methylenetetrahydrofolate dehydrogenase (NADP+) / methenyltetrahydrofolate cyclohydrolase: Tlet_1514.
Step 3: 5,10-Methenyltetrahydrofolate <=> 10-Formyltetrahydrofolate. 5,10-Methenyltetrahydrofolate + H2O <=> 10-Formyltetrahydrofolate + H+ (R01655, EC 3.5.4.9). Catalysed by methylenetetrahydrofolate dehydrogenase (NADP+) / methenyltetrahydrofolate cyclohydrolase: Tlet_1514; methenyltetrahydrofolate cyclohydrolase: Tlet_0445.
Step 4: 10-Formyltetrahydrofolate <=> Tetrahydrofolate. Tetrahydrofolate + Formate + ATP <=> ADP + Orthophosphate + 10-Formyltetrahydrofolate (R00943, EC 6.3.4.3). Catalysed by formate--tetrahydrofolate ligase: Tlet_1513.

Reaction sequence 2 (genes listed for only part of it):
Step 1: L-Methionine => S-Adenosyl-L-methionine. Orthophosphate + Diphosphate + S-Adenosyl-L-methionine <=> ATP + L-Methionine + H2O (R00177, EC 2.5.1.6). Catalysed by S-adenosylmethionine synthetase: Tlet_0786.
Step 2: S-Adenosyl-L-methionine => S-Adenosyl-L-homocysteine. Reaction R04858. No gene is listed for this step.
Step 3: S-Adenosyl-L-homocysteine => L-Homocysteine. S-Adenosyl-L-homocysteine + H2O <=> Adenosine + L-Homocysteine (R00192, EC 3.13.2.1). Catalysed by adenosylhomocysteinase: Tlet_0879.
Step 4: L-Serine + L-Homocysteine => L-Cystathionine. Reaction R01290. No gene is listed for this step.

Further reactions:
  L-Cystathionine => L-Cysteine. L-Cystathionine + H2O <=> L-Cysteine + Ammonia + 2-Oxobutanoate (R01001, EC 4.4.1.1). Catalysed by cystathionine gamma-lyase: Tlet_0460.
  5-Methyltetrahydrofolate <=> Tetrahydrofolate. 5-Methyltetrahydrofolate + L-Homocysteine <=> Tetrahydrofolate + L-Methionine (R00946, EC 2.1.1.13). Catalysed by 5-methyltetrahydrofolate--homocysteine methyltransferase: Tlet_1365.
  Tetrahydrofolate <=> 5,10-Methylenetetrahydrofolate. [Protein]-S8-aminomethyldihydrolipoyllysine + Tetrahydrofolate <=> Dihydrolipoylprotein + 5,10-Methylenetetrahydrofolate + Ammonia (R04125, EC 2.1.2.10). Catalysed by glycine cleavage system T protein (aminomethyltransferase): Tlet_1959.
  5,10-Methylenetetrahydrofolate <=> Tetrahydrofolate. 5,10-Methylenetetrahydrofolate + dUMP + NADPH + H+ <=> Tetrahydrofolate + dTMP + NADP+ (R06613, EC 2.1.1.148). Catalysed by thymidylate synthase (FAD): Tlet_1637.
  5,10-Methylenetetrahydrofolate => 5-Methyltetrahydrofolate. 5-Methyltetrahydrofolate + NAD+ <=> 5,10-Methylenetetrahydrofolate + NADH + H+ (R07168, EC 1.5.1.54). Catalysed by methylenetetrahydrofolate reductase (NADH): Tlet_1361.
  5,10-Methenyltetrahydrofolate => Folinic acid. Folinic acid <=> 5,10-Methenyltetrahydrofolate + H2O (R02300, EC 2.1.2.10). Catalysed by glycine cleavage system T protein (aminomethyltransferase): Tlet_1959.
  Folinic acid => 5,10-Methenyltetrahydrofolate. ATP + Folinic acid + H+ <=> ADP + Orthophosphate + 5,10-Methenyltetrahydrofolate (R02301, EC 6.3.3.2). Catalysed by glutamate formiminotransferase / 5-formyltetrahydrofolate cyclo-ligase: Tlet_1282.
  5-Formiminotetrahydrofolate <=> Tetrahydrofolate. 5-Formiminotetrahydrofolate + L-Glutamate <=> Tetrahydrofolate + N-Formimino-L-glutamate (R02287, EC 2.1.2.5). Catalysed by glutamate formiminotransferase / 5-formyltetrahydrofolate cyclo-ligase: Tlet_1282.
  5,10-Methenyltetrahydrofolate => Tetrahydrofolate. 5'-Phosphoribosylglycinamide + 5,10-Methenyltetrahydrofolate + H2O <=> 5'-Phosphoribosyl-N-formylglycinamide + Tetrahydrofolate (R04326, EC 2.1.2.2). Catalysed by phosphoribosylglycinamide formyltransferase 1: Tlet_1910.
  Folinic acid => Tetrahydrofolate. Folinic acid + L-Glutamate <=> Tetrahydrofolate + N-Formyl-L-glutamate (R03189, EC 2.1.2.5). Catalysed by glutamate formiminotransferase / 5-formyltetrahydrofolate cyclo-ligase: Tlet_1282.
  10-Formyltetrahydrofolate <=> Tetrahydrofolate. 10-Formyltetrahydrofolate + 5'-Phosphoribosylglycinamide <=> Tetrahydrofolate + 5'-Phosphoribosyl-N-formylglycinamide (R04325, EC 2.1.2.2). Catalysed by phosphoribosylglycinamide formyltransferase 1: Tlet_1910.
  10-Formyltetrahydrofolate <=> Tetrahydrofolate. 10-Formyltetrahydrofolate + 1-(5'-Phosphoribosyl)-5-amino-4-imidazolecarboxamide <=> Tetrahydrofolate + 1-(5'-Phosphoribosyl)-5-formamido-4-imidazolecarboxamide (R04560, EC 2.1.2.3). Catalysed by phosphoribosylaminoimidazolecarboxamide formyltransferase / IMP cyclohydrolase: Tlet_0653, Tlet_1909.

Other genes on the map:
  Tlet_1957: Glycine dehydrogenase (decarboxylating) [K00282; EC 1.4.4.2]
  Tlet_1956: Glycine dehydrogenase (decarboxylating) [K00283; EC 1.4.4.2]
  Tlet_0312: dihydrolipoamide dehydrogenase [K00382; EC 1.8.1.4]
  Tlet_1958: glycine cleavage system H protein [K02437]

The pathway described above: One carbon pool by folate - Pseudothermotoga lettingae
KEGG pathway tle00670
Class: Metabolism > Metabolism of cofactors and vitamins

Modules complete in this genome:
  C1-unit interconversion, prokaryotes (M00140)
  Glycine cleavage system (M00621)
